Organism: Alkalibacterium pelagium. Proteins placed by automatic annotation (unreviewed entries).

Sub-pathway: glycine from L-serine
Step 1 of 1: glycine hydroxymethyltransferase (EC 2.1.2.1). Genes: glyA (SAMN04488099_105169, A0A1H7JFU7)
  (6R)-5,10-methylene-5,6,7,8-tetrahydrofolate + glycine + H2O = (6S)-5,6,7,8-tetrahydrofolate + L-serine [RHEA:15481]

Pathway: glycine biosynthesis (amino-acid biosynthesis) in Alkalibacterium pelagium.
